MapMan bin: Protein homeostasis > proteolysis > metallopeptidase activities > FtsH endopeptidase activities > FtsH mitochondrial protease complexes > component FtsH4/11
Species: Selaginella moellendorffii
Database: MapMan bin assignment (PLAZA 5.0)
Identifier: 19.4.5.8.1.1
Parent bin: Protein homeostasis > proteolysis > metallopeptidase activities > FtsH endopeptidase activities > FtsH mitochondrial protease complexes

Genes assigned to this bin (2):
- SMO137G0299
- SMO364G0495
